Organism: Oryza sativa ssp. japonica
Source: MapMan bin assignment (PLAZA 5.0)

Genes assigned to this bin (2):
- LOC4333945 (cyclase-associated protein 1)
- LOC4345716 (cyclase-associated protein 1)

MapMan bin: Cytoskeleton organisation > microfilament network > actin organisation > regulator protein (CAP1)
Identifier: 20.2.3.2
Parent bin: Cytoskeleton organisation > microfilament network > actin organisation
